Propanoate metabolism in Haemophilus parahaemolyticus (metagenomic species pangenome msp_1801)
Subsystem of Gut microbiome atlas model msp_1801, a genome-scale metabolic model of Haemophilus parahaemolyticus (metagenomic species pangenome msp_1801). It holds 4 reactions.
The model file names no subsystems; reactions are grouped by the subsystem or pathway that their identifiers have in BiGG, VMH, KEGG or MetaCyc, so a group may be only a fragment of its pathway.

1. acetyl-CoA:phosphate acetyltransferase, EC 2.3.1.8
   Phosphate + H+ + Propionyl-CoA <=> CoA + Propionyl phosphate  (cytosol)

2. ATP:acetate phosphotransferase, EC 2.7.2.1, 2.7.2.15
   ADP + Propionyl phosphate => ATP + H+ + Propionate  (cytosol)

3. Glycerone-phosphate phospho-lyase, EC 4.2.3.3
   Glycerone-phosphate => Phosphate + H+ + 2-Oxopropanal  (cytosol)

4. 2-Hydroxybutane-1,2,3-tricarboxylate hydro-lyase, EC 4.2.1.79
   2-Methylcitrate <=> H2O + cis-2-Methylaconitate  (cytosol)